Organism: Bradyrhizobium hipponense. Proteins placed by automatic annotation (unreviewed entries).

Member: trehalose-phosphatase (EC 3.1.3.12). Genes: otsB (FXV83_18015, A0A5S4YL22)
  alpha,alpha-trehalose 6-phosphate + H2O = alpha,alpha-trehalose + phosphate [RHEA:23420]
Other members. Genes: treZ (FXV83_08570, A0A5S4YRT0)

Pathway: trehalose biosynthesis (glycan biosynthesis) in Bradyrhizobium hipponense.
